Heme A biosynthesis in Amaricoccus macauensis

Class: Porphyrin-containing compound metabolism. Proteins placed by automatic annotation (unreviewed entries).

Sub-pathway: heme A from heme O
Step 1 of 1: heme a synthase (EC 1.17.99.9). Genes: ctaA (HNP73_001319, A0A840SMC5)
  Fe(II)-heme o + 2 A + H2O = Fe(II)-heme a + 2 AH2 [RHEA:63388]
